Folate biosynthesis in Halogeometricum borinquense DSM 11551
Subsystem of KBase model GCF_000172995.2, a genome-scale metabolic model of Halogeometricum borinquense DSM 11551. It holds 11 reactions and 7 genes.
The model file names no subsystems; reactions are grouped by the subsystem or pathway that their identifiers have in BiGG, VMH, KEGG or MetaCyc, so a group may be only a fragment of its pathway.

1. chorismate:L-glutamine aminotransferase, EC 2.6.1.85
   L-Glutamine + Chorismate ⇌ L-Glutamate + ADC  (cytosol)
   Genes: HBOR_RS12105 or trpG [HBOR_RS05195] or HBOR_RS12100

2. 7,8-dihydropteroate:L-glutamate ligase (ADP-forming), EC 6.3.2.12, 6.3.2.17
   ATP + L-Glutamate + Dihydropteroate → ADP + Phosphate + H+ + Dihydrofolate  (cytosol)

3. 4-amino-4-deoxychorismate pyruvate-lyase, EC 4.1.3.38
   ADC → Pyruvate + H+ + ABEE  (cytosol)
   Genes: HBOR_RS12110

4. 2-amino-4-hydroxy-6-hydroxymethyl-7,8-dihydropteridine-diphosphate:4-aminobenzoate 2-amino-4-hydroxydihydropteridine-6-methenyltransferase, EC 2.5.1.15
   ABEE + 2-Amino-4-hydroxy-6-hydroxymethyl-7-8-dihydropteridinediphosphate → PPi + H+ + Dihydropteroate  (cytosol)
   Genes: folP [HBOR_RS10990]

5. 2-amino-4-hydroxy-6-hydroxymethyl-7,8-dihydropteridine:4-aminobenzoate 2-amino-4-hydroxydihydropteridine-6-methenyltransferase, EC 2.5.1.15
   ABEE + 6-hydroxymethyl dihydropterin ⇌ H2O + Dihydropteroate  (cytosol)
   Genes: folP [HBOR_RS10990]

6. GTP 8,9-hydrolase, EC 3.5.4.16
   H2O + GTP → Formamidopyrimidine nucleoside triphosphate  (cytosol)
   Genes: mptA [HBOR_RS03665]

7. formamidopyrimidine nucleoside triphosphate amidohydrolase, EC 3.5.4.16
   H2O + Formamidopyrimidine nucleoside triphosphate ⇌ Formate + H+ + 2,5-Diaminopyrimidine nucleoside triphosphate  (cytosol)
   Genes: mptA [HBOR_RS03665]

8. 2,5-Diaminopyrimidine nucleoside triphosphate mutase, EC 3.5.4.16
   2,5-Diaminopyrimidine nucleoside triphosphate ⇌ 2,5-Diamino-6-(5'-triphosphoryl-3',4'-trihydroxy-2'-oxopentyl)- amino-4-oxopyrimidine  (cytosol)
   Genes: mptA [HBOR_RS03665]

9. 2-Amino-4-hydroxy-6-(erythro-1,2,3-trihydroxypropyl) dihydropteridine triphosphate hydrolase, EC 3.5.4.16
   2,5-Diamino-6-(5'-triphosphoryl-3',4'-trihydroxy-2'-oxopentyl)- amino-4-oxopyrimidine → H2O + 7,8-Dihydroneopterin 3'-triphosphate  (cytosol)
   Genes: mptA [HBOR_RS03665]

10. 2-Amino-4-hydroxy-6-(erythro-1,2,3-trihydroxypropyl) dihydropteridine triphosphate phosphohydrolase (alkaline optimum), EC 3.1.3.1
   3 H2O + 7,8-Dihydroneopterin 3'-triphosphate → 3 Phosphate + 3 H+ + Dihydroneopterin  (cytosol)
   Genes: HBOR_RS09335

11. 2-amino-4-hydroxy-6-(D-erythro-1,2,3-trihydroxypropyl)-7,8-dihydropteridine glycolaldehyde-lyase, EC 4.1.2.25
   Dihydroneopterin → Glycolaldehyde + 6-hydroxymethyl dihydropterin  (cytosol)

Genes: folP, mptA, HBOR_RS09335, HBOR_RS12110, HBOR_RS12105, trpG, HBOR_RS12100